assimilatory sulfate reduction III in Paragemmobacter aquarius
Subsystem of Gemmobacter-aquarius (paromita98/RECONSTRUCTION-OF-GENOME-SCALE-METABOLIC-MODEL), a genome-scale metabolic model of Paragemmobacter aquarius. It holds 5 reactions and 1 gene.

- ATP + Sulfate ⇌ PPi + APS in the cytosol. ATP:sulfate adenylyltransferase (EC 2.7.7.4), encoded by NZ_CP028918_1_3288138_3289211.
- APS + trdrd → H+ + AMP + Sulfite + trdox in the cytosol. AMP,sulfite:thioredoxin-disulfide oxidoreductase(adenosine-5'-phosphosulfate-forming) (EC 1.8.4.10), no gene assigned.
- 3 H+ + 3 NADPH + Sulfite → 3 H2O + 3 NADP + H2S in the cytosol. hydrogen-sulfide:NADP+ oxidoreductase (EC 1.8.1.2), no gene assigned.
- 3 H2O + 4 NADP + Selenide ⇌ 2 H+ + 4 NADPH + Selenite in the cytosol. Hydrogen selenide:NADP+ oxidoreductase (EC 1.8.1.2), no gene assigned.
- ATP + Selenate → PPi + H+ + Adenylylselenate in the cytosol. ATP:selenate adenylyltransferase (EC 2.7.7.4), encoded by NZ_CP028918_1_3288138_3289211.